Organism: Burkholderia plantarii. Proteins placed by automatic annotation (unreviewed entries).

Sub-pathway: pyridoxine 5'-phosphate from D-erythrose 4-phosphate
Step 3 of 5: phosphoserine transaminase (EC 2.6.1.52). Genes: serC (BGL_2c03110, A0A0B6RSW4), serC (BGL_1c09100, A0A0B6RTG3)
  4-(phosphooxy)-L-threonine + 2-oxoglutarate = (R)-3-hydroxy-2-oxo-4-phosphooxybutanoate + L-glutamate [RHEA:16573]
  O-phospho-L-serine + 2-oxoglutarate = 3-phosphooxypyruvate + L-glutamate [RHEA:14329]
Step 4 of 5: 4-hydroxythreonine-4-phosphate dehydrogenase (EC 1.1.1.262). Genes: pdxA (BGL_1c32230, A0A0B6RWB6)
  4-(phosphooxy)-L-threonine + NAD(+) = 3-amino-2-oxopropyl phosphate + CO2 + NADH [RHEA:32275]
Step 5 of 5: pyridoxine 5'-phosphate synthase (EC 2.6.99.2). Genes: pdxJ (BGL_1c10040, A0A0B6RZW3)
  3-amino-2-oxopropyl phosphate + 1-deoxy-D-xylulose 5-phosphate = pyridoxine 5'-phosphate + phosphate + 2 H2O + H(+) [RHEA:15265]

Pathway: pyridoxine 5'-phosphate biosynthesis (cofactor biosynthesis) in Burkholderia plantarii.
